Organism: Rattus norvegicus (translated from human by orthology)
Evidence: text mining, prediction, high-throughput screens or automatic expansion of pathway diagrams; not curated as such by hand

Text-mined or predicted regulation:
Transcription factors without a cited paper, each regulates transcription of [this gene product]: Sox10 [ReMap, DoRothEA confidence D]

Target: Angptl7
Identifier: D3ZDK4